# Predicted complex ACTRT1-ACTRT3-PDCL-PDCL2 and others
Organism: Homo sapiens
Complex Portal accession: CPX-15288

Components:
1. TXNDC9 (Thioredoxin domain-containing protein 9, UniProt O14530)
2. PFDN1 (Prefoldin subunit 1, UniProt O60925)
3. PDCL (Phosducin-like protein, UniProt Q13371)
4. PDCL2 (Phosducin-like protein 2, UniProt Q8N4E4)
5. ACTRT1 (Actin-related protein T1, UniProt Q8TDG2)
6. ACTRT3 (Actin-related protein T3, UniProt Q9BYD9)
7. PDCL3 (Phosducin-like protein 3, UniProt Q9H2J4)

hu.MAP: huMAP3_04396.1
Evidence: machine learning method evidence used in automatic assertion (ECO:0008004)